Gluconeogenesis in Desulfovibrio legallii

Class: Carbohydrate biosynthesis. Proteins placed by automatic annotation (unreviewed entries).

Member: pyruvate, water dikinase (EC 2.7.9.2). Genes: SAMN05192586_103135 (A0A1G7JT74), SAMN05192586_103138 (A0A1G7JTK7), SAMN05192586_10693 (A0A1G7LJ48), SAMN05192586_10793 (A0A1G7M0F6), EB812_06975 (A0A6H3F8F6), EB812_09025 (A0A6H3F9Z1), EB812_00360 (A0A6H3FBN0), EB812_06990 (A0A6H3FBP5)
  pyruvate + ATP + H2O = phosphoenolpyruvate + AMP + phosphate + 2 H(+) [RHEA:11364]
Member: triose-phosphate isomerase (EC 5.3.1.1). Genes: tpiA (SAMN05192586_104140, A0A1G7KKG7), tpiA (EB812_03445, A0A6H3FE66)
  D-glyceraldehyde 3-phosphate = dihydroxyacetone phosphate [RHEA:18585]
